Pathway: Phenylalanine, tyrosine and tryptophan biosynthesis - Actinoplanes ianthinogenes
KEGG pathway aih00400
Organism: Actinoplanes ianthinogenes (Prokaryotes > Bacteria > Actinomycetota > Actinoplanes)
Derived from the reference map by orthology, which does not show that the pathway is active here.
Class: Metabolism > Amino acid metabolism

## Shikimate pathway, phosphoenolpyruvate + erythrose-4P => chorismate (module M00022, partly present)
1. Phosphoenolpyruvate + D-Erythrose 4-phosphate => 2-Dehydro-3-deoxy-D-arabino-heptonate 7-phosphate. Phosphoenolpyruvate + D-Erythrose 4-phosphate + H2O <=> 2-Dehydro-3-deoxy-D-arabino-heptonate 7-phosphate + Orthophosphate (R01826, EC 2.5.1.54). Catalysed by 3-deoxy-7-phosphoheptulonate synthase: aroF_1 (Aiant_48440), aroF_2 (Aiant_60260).
2. 2-Dehydro-3-deoxy-D-arabino-heptonate 7-phosphate => 3-Dehydroquinate. 2-Dehydro-3-deoxy-D-arabino-heptonate 7-phosphate <=> 3-Dehydroquinate + Orthophosphate (R03083, EC 4.2.3.4). Catalysed by 3-dehydroquinate synthase: aroB (Aiant_21670).
3. 3-Dehydroquinate <=> 3-Dehydroshikimate. 3-Dehydroquinate <=> 3-Dehydroshikimate + H2O (R03084, EC 4.2.1.10). Catalysed by 3-dehydroquinate dehydratase II: aroQ (Aiant_21660).
4. 3-Dehydroshikimate <=> Shikimate. Reaction R02413. No gene is listed for this step.
5. Shikimate => Shikimate 3-phosphate. ATP + Shikimate <=> ADP + Shikimate 3-phosphate (R02412, EC 2.7.1.71). Catalysed by shikimate kinase: aroK (Aiant_21690).
6. Shikimate 3-phosphate <=> 5-O-(1-Carboxyvinyl)-3-phosphoshikimate. Phosphoenolpyruvate + Shikimate 3-phosphate <=> Orthophosphate + 5-O-(1-Carboxyvinyl)-3-phosphoshikimate (R03460, EC 2.5.1.19). Catalysed by 3-phosphoshikimate 1-carboxyvinyltransferase: aroA1 (Aiant_34110).
7. 5-O-(1-Carboxyvinyl)-3-phosphoshikimate => Chorismate. 5-O-(1-Carboxyvinyl)-3-phosphoshikimate <=> Chorismate + Orthophosphate (R01714, EC 4.2.3.5). Catalysed by chorismate synthase: aroC (Aiant_21700).

## Tryptophan biosynthesis, chorismate => tryptophan (module M00023, partly present)
1. Chorismate => Anthranilate. Chorismate + Ammonia <=> Anthranilate + Pyruvate + H2O (R00985, EC 4.1.3.27). Catalysed by anthranilate synthase component I: Aiant_61370. Alternatively: Chorismate + L-Glutamine <=> Anthranilate + Pyruvate + L-Glutamate (R00986, EC 4.1.3.27). Catalysed by anthranilate synthase component I: Aiant_61370.
2. Anthranilate <=> N-(5-Phospho-D-ribosyl)anthranilate. N-(5-Phospho-D-ribosyl)anthranilate + Diphosphate <=> Anthranilate + 5-Phospho-alpha-D-ribose 1-diphosphate (R01073, EC 2.4.2.18). Catalysed by anthranilate phosphoribosyltransferase: trpD (Aiant_59070).
3. N-(5-Phospho-D-ribosyl)anthranilate <=> 1-(2-Carboxyphenylamino)-1-deoxy-D-ribulose 5-phosphate (R03509, EC 5.3.1.24). Catalysed by phosphoribosyl isomerase A: hisA (Aiant_61180).
4. 1-(2-Carboxyphenylamino)-1-deoxy-D-ribulose 5-phosphate <=> Indoleglycerol phosphate. 1-(2-Carboxyphenylamino)-1-deoxy-D-ribulose 5-phosphate <=> Indoleglycerol phosphate + CO2 + H2O (R03508, EC 4.1.1.48). Catalysed by indole-3-glycerol phosphate synthase: trpC (Aiant_61400).
5. Indoleglycerol phosphate <=> L-Tryptophan. L-Serine + Indoleglycerol phosphate <=> L-Tryptophan + D-Glyceraldehyde 3-phosphate + H2O (R02722, EC 4.2.1.20). Catalysed by tryptophan synthase alpha chain: trpA_1 (Aiant_61420), trpA_2 (Aiant_72670); tryptophan synthase beta chain: trpB (Aiant_61410), trpB-2 (Aiant_72680).

## Phenylalanine biosynthesis, chorismate => phenylpyruvate => phenylalanine (module M00024, partly present)
1. Chorismate <=> Prephenate (R01715, EC 5.4.99.5). Catalysed by chorismate mutase: Aiant_50480.
2. Prephenate => Phenylpyruvate. Prephenate <=> Phenylpyruvate + H2O + CO2 (R01373, EC 4.2.1.51). Catalysed by prephenate dehydratase: Aiant_42020.
3. Phenylpyruvate <=> L-Phenylalanine. L-Phenylalanine + 2-Oxoglutarate <=> Phenylpyruvate + L-Glutamate (R00694, EC 2.6.1.1, 2.6.1.9). Catalysed by aspartate aminotransferase: Aiant_68250, Aiant_76720; histidinol-phosphate aminotransferase: pat (Aiant_38840), hisC_1 (Aiant_55170), hisC_2 (Aiant_61140).

## Tyrosine biosynthesis, chorismate => HPP => tyrosine (module M00025, partly present)
1. Chorismate <=> Prephenate. Reaction R01715 (Aiant_50480), as in step 1 of module M00024.
2. Prephenate <=> 3-(4-Hydroxyphenyl)pyruvate. Prephenate + NAD+ <=> 3-(4-Hydroxyphenyl)pyruvate + CO2 + NADH + H+ (R01728, EC 1.3.1.12). Catalysed by prephenate dehydrogenase: Aiant_40160.
3. 3-(4-Hydroxyphenyl)pyruvate <=> L-Tyrosine. L-Tyrosine + 2-Oxoglutarate <=> 3-(4-Hydroxyphenyl)pyruvate + L-Glutamate (R00734, EC 2.6.1.1, 2.6.1.9). Catalysed by aspartate aminotransferase: Aiant_68250, Aiant_76720; histidinol-phosphate aminotransferase: pat, hisC_1, hisC_2.

## Further reactions
* L-Arogenate => L-Phenylalanine. L-Arogenate <=> L-Phenylalanine + H2O + CO2 (R00691, EC 4.2.1.51). Catalysed by prephenate dehydratase: Aiant_42020.
* Indoleglycerol phosphate <=> Indole. Indoleglycerol phosphate <=> Indole + D-Glyceraldehyde 3-phosphate (R02340, EC 4.2.1.20). Catalysed by tryptophan synthase alpha chain: trpA_1, trpA_2; tryptophan synthase beta chain: trpB, trpB-2.
* Indole => L-Tryptophan. L-Serine + Indole <=> L-Tryptophan + H2O (R00674, EC 4.2.1.20). Catalysed by tryptophan synthase alpha chain: trpA_1, trpA_2; tryptophan synthase beta chain: trpB, trpB-2.

## Compounds on the reference map, across all species
Phosphoenolpyruvate; L-Tryptophan; L-Phenylalanine; L-Tyrosine; Anthranilate; 5-Phospho-alpha-D-ribose 1-diphosphate; Phenylpyruvate; 3,4-Dihydroxybenzoate; Chorismate; Prephenate; D-Erythrose 4-phosphate; Quinate; D-Fructose 1,6-bisphosphate; L-Aspartate 4-semialdehyde; Indole; Shikimate; 3-Hydroxybenzoate; L-Arogenate; 3-Dehydroquinate; D-Fructose 1-phosphate; 3-(4-Hydroxyphenyl)pyruvate; 5-O-(1-Carboxyvinyl)-3-phosphoshikimate; 1-(2-Carboxyphenylamino)-1-deoxy-D-ribulose 5-phosphate; 3-Dehydroshikimate; Shikimate 3-phosphate; Indoleglycerol phosphate; N-(5-Phospho-D-ribosyl)anthranilate; 2-Dehydro-3-deoxy-D-arabino-heptonate 7-phosphate; 6-Deoxy-5-ketofructose 1-phosphate; 2-Amino-3,7-dideoxy-D-threo-hept-6-ulosonic acid; L-Homophenylalanine; 2-Oxo-4-phenylbutyric acid; 2-Benzylmalic acid; 3-Benzylmalic acid; (4R,5R)-4,5-Dihydroxycyclohexa-1(6),2-diene-1-carboxylate

## Related pathways
* Glycolysis / Gluconeogenesis; Pentose phosphate pathway; Ubiquinone and other terpenoid-quinone biosynthesis; Tyrosine metabolism; Phenylalanine metabolism; Benzoate degradation; Tryptophan metabolism; Carbon fixation by Calvin cycle; Folate biosynthesis; Biosynthesis of siderophore group nonribosomal peptides; Biosynthesis of enediyne antibiotics
